L-histidine degradation into L-glutamate in Hymenobacter lapidiphilus

Class: Amino-acid degradation. Proteins placed by automatic annotation (unreviewed entries).

Sub-pathway: N-formimidoyl-L-glutamate from L-histidine
Step 1 of 3: histidine ammonia-lyase (EC 4.3.1.3). Genes: hutH (HW554_02145, A0A7Y7PLJ6)
  L-histidine = trans-urocanate + NH4(+) [RHEA:21232]
Step 2 of 3: urocanate hydratase (EC 4.2.1.49). Genes: hutU (HW554_04065, A0A7Y7U4G1)
  4-imidazolone-5-propanoate = trans-urocanate + H2O [RHEA:13101]
Step 3 of 3: imidazolonepropionase (EC 3.5.2.7). Genes: hutI (HW554_04140, A0A7Y7U4G6)
  4-imidazolone-5-propanoate + H2O = N-formimidoyl-L-glutamate [RHEA:23660]
